# Taurine and hypotaurine metabolism - Polaribacter reichenbachii
KEGG pathway prn00430
Organism: Polaribacter reichenbachii (Prokaryotes > Bacteria > Bacteroidota > Polaribacter)
Genes are placed on KEGG's reference pathway by orthology. The organism may not use every step.
Only part of this genome's gene assignments is listed here.
Class: Metabolism > Metabolism of other amino acids

Phosphate acetyltransferase-acetate kinase pathway, acetyl-CoA => acetate (module M00579, complete in this genome)
(1) Acetyl-CoA <=> Acetyl phosphate. Acetyl-CoA + Orthophosphate <=> CoA + Acetyl phosphate (R00230, EC 2.3.1.8). Catalysed by phosphate acetyltransferase: BW723_15165.
(2) Acetyl phosphate <=> Acetate. ATP + Acetate <=> ADP + Acetyl phosphate (R00315, EC 2.7.2.1). Catalysed by acetate kinase: BW723_15170.

Further reactions
- Taurine => 5-L-Glutamyl-taurine. (5-L-Glutamyl)-peptide + Taurine <=> Peptide + 5-L-Glutamyl-taurine (R01687, EC 2.3.2.2). Catalysed by gamma-glutamyltranspeptidase / glutathione hydrolase: BW723_17080.
- L-Alanine <=> Pyruvate. L-Alanine + NAD+ + H2O <=> Pyruvate + Ammonia + NADH + H+ (R00396, EC 1.4.1.1). Catalysed by alanine dehydrogenase: BW723_15315, BW723_15405.

Modules complete in this genome
- Phosphate acetyltransferase-acetate kinase pathway, acetyl-CoA => acetate (M00579)
